Selenocysteinyl-tRNA(Sec) biosynthesis in Ferrimonas sediminicola

Class: Aminoacyl-tRNA biosynthesis. Proteins placed by automatic annotation (unreviewed entries).

Sub-pathway: L-seryl-tRNA(Sec) from L-serine and tRNA(Sec)
Step 1 of 1: serine--tRNA ligase (EC 6.1.1.11). Genes: serS (FCL40_09575, A0A4U1BCZ8)
  tRNA(Sec) + L-serine + ATP = L-seryl-tRNA(Sec) + AMP + diphosphate + H(+) [RHEA:42580]
  tRNA(Ser) + L-serine + ATP = L-seryl-tRNA(Ser) + AMP + diphosphate + H(+) [RHEA:12292]
